MapMan bin: Photosynthesis > photophosphorylation > ATP synthase complex > peripheral CF1 subcomplex > subunit gamma
Species: Saccharum spontaneum
Database: MapMan bin assignment (PLAZA 5.0)
Identifier: 1.1.9.2.3
Parent bin: Photosynthesis > photophosphorylation > ATP synthase complex > peripheral CF1 subcomplex

Genes assigned to this bin (4):
Sspon.02G0006740-1P, Sspon.02G0006740-2D, Sspon.02G0006750-1A, Sspon.02G0006740-1A
